RNA processing > RNA modification > acetylation > tRNA/rRNA cytidine acetyltransferase
Secale cereale, MapMan bin assignment (PLAZA 5.0)

Identifier: 16.5.9.1
Parent bin: RNA processing > RNA modification > acetylation

Genes assigned to this bin (2):
- GWHGASIY022112
- GWHGASIY037970
